Pinene, camphor and geraniol degradation - Oricola thermophila
KEGG pathway orm00907
Organism: Oricola thermophila (Prokaryotes > Bacteria > Alphaproteobacteria > Oricola)
The steps and any description are KEGG's general ones. This genome's genes are matched to them by orthology.
Class: Metabolism > Metabolism of terpenoids and polyketides

Reactions:
- 3-Hydroxy-3-(4-methylpent-3-en-1-yl)glutaryl-CoA => 7-Methyl-3-oxo-6-octenoyl-CoA. 3-Hydroxy-3-(4-methylpent-3-en-1-yl)glutaryl-CoA <=> 7-Methyl-3-oxo-6-octenoyl-CoA + Acetate (R08090, EC 4.1.3.4). Catalysed by hydroxymethylglutaryl-CoA lyase: HTY61_00275.
- (2E)-5-Methylhexa-2,4-dienoyl-CoA => 3-Hydroxy-5-methylhex-4-enoyl-CoA. (2E)-5-Methylhexa-2,4-dienoyl-CoA + H2O <=> 3-Hydroxy-5-methylhex-4-enoyl-CoA (R08093, EC 4.2.1.17). Catalysed by enoyl-CoA hydratase: HTY61_00170, HTY61_14170; 3-hydroxyacyl-CoA dehydrogenase / enoyl-CoA hydratase / 3-hydroxybutyryl-CoA epimerase: HTY61_13170.
- 3-Hydroxy-5-methylhex-4-enoyl-CoA => 5-Methyl-3-oxo-4-hexenoyl-CoA. 3-Hydroxy-5-methylhex-4-enoyl-CoA + NAD+ <=> 5-Methyl-3-oxo-4-hexenoyl-CoA + NADH + H+ (R08094, EC 1.1.1.35). Catalysed by 3-hydroxyacyl-CoA dehydrogenase / enoyl-CoA hydratase / 3-hydroxybutyryl-CoA epimerase: HTY61_13170.
- cis-2-Methyl-5-isopropylhexa-2,5-dienoyl-CoA => 3-Hydroxy-2,6-dimethyl-5-methylene-heptanoyl-CoA. cis-2-Methyl-5-isopropylhexa-2,5-dienoyl-CoA + H2O <=> 3-Hydroxy-2,6-dimethyl-5-methylene-heptanoyl-CoA (R06411, EC 4.2.1.17). Catalysed by enoyl-CoA hydratase: HTY61_00170, HTY61_14170; 3-hydroxyacyl-CoA dehydrogenase / enoyl-CoA hydratase / 3-hydroxybutyryl-CoA epimerase: HTY61_13170.
- trans-2-Methyl-5-isopropylhexa-2,5-dienoyl-CoA => 3-Hydroxy-2,6-dimethyl-5-methylene-heptanoyl-CoA. trans-2-Methyl-5-isopropylhexa-2,5-dienoyl-CoA + H2O <=> 3-Hydroxy-2,6-dimethyl-5-methylene-heptanoyl-CoA (R06412, EC 4.2.1.17). Catalysed by enoyl-CoA hydratase: HTY61_00170, HTY61_14170; 3-hydroxyacyl-CoA dehydrogenase / enoyl-CoA hydratase / 3-hydroxybutyryl-CoA epimerase: HTY61_13170.

Other genes on the map:
- pcaF (HTY61_11450): 3-oxoadipyl-CoA thiolase [K07823; EC 2.3.1.174]
